Peptidyl-diphthamide biosynthesis in Haloplanus aerogenes

Class: Protein modification. Proteins placed by automatic annotation (unreviewed entries).

Member: diphthine synthase (EC 2.1.1.98). Genes: dphB (DU502_12385, A0A3G8QXI4)
  2-[(3S)-amino-3-carboxypropyl]-L-histidyl-[translation elongation factor 2] + 3 S-adenosyl-L-methionine = diphthine-[translation elongation factor 2] + 3 S-adenosyl-L-homocysteine + 3 H(+) [RHEA:36415]
Member: 2-(3-amino-3-carboxypropyl)histidine synthase (EC 2.5.1.108). Genes: dph2 (DU502_12115, A0A3M0DAZ4)
  L-histidyl-[translation elongation factor 2] + S-adenosyl-L-methionine = 2-[(3S)-amino-3-carboxypropyl]-L-histidyl-[translation elongation factor 2] + S-methyl-5'-thioadenosine + H(+) [RHEA:36783]
